Pathway: Teichoic acid biosynthesis - Roseburia faecis
KEGG pathway rfc00552
Organism: Roseburia faecis (Prokaryotes > Bacteria > Clostridia > Roseburia)
Derived from the reference map by orthology, which does not show that the pathway is active here.
Class: Metabolism > Glycan biosynthesis and metabolism

## Reactions
CDP-choline + (FucNAc4N)1 (GalNAc)2 (Glc)1 (Rib-ol)1 (P)1 (PP-Und)1 => (Cho)1 (FucNAc4N)1 (GalNAc)2 (Glc)1 (Rib-ol)1 (P)2 (PP-Und)1. CDP-choline + G13199 <=> CMP + G13200 (R12821, EC 2.7.8.-). Catalysed by lipopolysaccharide cholinephosphotransferase: ACIRUI_07030, ACIRUI_14230.
di-trans,poly-cis-Undecaprenyl diphosphate => di-trans,poly-cis-Undecaprenyl phosphate. di-trans,poly-cis-Undecaprenyl diphosphate + H2O <=> di-trans,poly-cis-Undecaprenyl phosphate + Orthophosphate (R05627, EC 3.6.1.27). Catalysed by undecaprenyl-diphosphatase: ACIRUI_01655.
CDP-ribitol + Und-PP-GlcNAc-ManNAc-GroP-RboP => PolyRboP-WTA. n CDP-ribitol + Und-PP-GlcNAc-ManNAc-GroP-RboP <=> n CMP + PolyRboP-WTA (R12865, EC 2.7.8.47). Catalysed by CDP-ribitol ribitolphosphotransferase / teichoic acid ribitol-phosphate polymerase: ACIRUI_07005.
(GlcNAc)1 (Gro)2 (ManNAc)1 (P)2 (PP-Und)1 + CDP-ribitol => (GlcNAc)1 (Gro)2 (ManNAc)1 (Rib-ol)1 (*)1 (P)3 (PP-Und)1. n CDP-ribitol + G13172 <=> n CMP + G13173 (R12869, EC 2.7.8.14). Catalysed by CDP-ribitol ribitolphosphotransferase / teichoic acid ribitol-phosphate polymerase: ACIRUI_07005.

## Other genes on the map
ACIRUI_06950: LCP family protein [K01005; EC 2.7.8.-]
ACIRUI_14920: LCP family protein [K01005; EC 2.7.8.-]
